EMBL GEMs Mycobacterium aurum: Histidine metabolism
Organism: Mycobacterium aurum
11 reactions and 13 genes.
The model file names no subsystems; reactions are grouped by the subsystem or pathway that their identifiers have in BiGG, VMH, KEGG or MetaCyc, so a group may be only a fragment of its pathway.

1. Allantoate amidinohydrolase  reversible, EC 3.5.3.4
   Allantoate + H2O <-> (-)-Ureidoglycolate + Urea  (cytosol)
   Genes: WP_087027224.1

2. Phosphoribosylpyrophosphate synthetase, EC 2.7.6.1
   ATP + Alpha-D-Ribose 5-phosphate <-> AMP + H+ + 5-Phospho-alpha-D-ribose 1-diphosphate  (cytosol)
   Genes: WP_087026701.1

3. ATP phosphoribosyltransferase, EC 2.4.2.17
   ATP + 5-Phospho-alpha-D-ribose 1-diphosphate -> Diphosphate + 1-(5-Phosphoribosyl)-ATP  (cytosol)
   Genes: WP_087023247.1

4. Phosphoribosyl-ATP pyrophosphatase, EC 3.6.1.31
   H2O + 1-(5-Phosphoribosyl)-ATP -> H+ + Diphosphate + 1-(5-Phosphoribosyl)-AMP  (cytosol)
   Genes: WP_087023245.1

5. Phosphoribosyl-AMP cyclohydrolase, EC 3.5.4.19
   H2O + 1-(5-Phosphoribosyl)-AMP -> 1-(5-Phosphoribosyl)-5-[(5-phosphoribosylamino)methylideneamino]imidazole-4-carboxamide  (cytosol)
   Genes: WP_087023165.1

6. 1-(5-phosphoribosyl)-5-[(5-phosphoribosylamino)methylideneamino)imidazole-4-carboxamide isomerase, EC 5.3.1.16
   1-(5-Phosphoribosyl)-5-[(5-phosphoribosylamino)methylideneamino]imidazole-4-carboxamide <-> 5-[(5-phospho-1-deoxyribulos-1-ylamino)methylideneamino]-1-(5-phosphoribosyl)imidazole-4-carboxamide  (cytosol)
   Genes: WP_087023159.1

7. Imidazole-glycerol-3-phosphate synthase, EC 4.1.3.-
   L-Glutamine + 5-[(5-phospho-1-deoxyribulos-1-ylamino)methylideneamino]-1-(5-phosphoribosyl)imidazole-4-carboxamide -> 5-Amino-1-(5-Phospho-D-ribosyl)imidazole-4-carboxamide + D-erythro-1-(Imidazol-4-yl)glycerol 3-phosphate + L-Glutamate + H+  (cytosol)
   Genes: WP_087023163.1

8. Imidazoleglycerol-phosphate dehydratase, EC 4.2.1.19
   D-erythro-1-(Imidazol-4-yl)glycerol 3-phosphate -> H2O + 3-(Imidazol-4-yl)-2-oxopropyl phosphate  (cytosol)
   Genes: WP_087023155.1

9. Histidinol-phosphate transaminase, EC 2.6.1.9
   L-Glutamate + 3-(Imidazol-4-yl)-2-oxopropyl phosphate -> 2-Oxoglutarate + L-Histidinol phosphate  (cytosol)
   Genes: WP_087023153.1 or WP_087024600.1 or WP_087028254.1

10. Histidinol-phosphatase, EC 3.1.3.15
   H2O + L-Histidinol phosphate -> L-Histidinol + Phosphate  (cytosol)
   Genes: WP_087020863.1

11. Histidinol dehydrogenase, EC 1.1.1.23
   H2O + L-Histidinol + 2 NAD+ -> 3 H+ + L-Histidine + 2 NADH  (cytosol)
   Genes: WP_087023151.1